# LOC103854770 targets (part 3 of 3)

Organism: Brassica rapa
Source: PlantRegMap

Genes with the motif in their promoter, continued:
LOC103860359, LOC103860366, LOC103860382, LOC103860386, LOC103860407, LOC103860410, LOC103860415, LOC103860430, LOC103860438, LOC103860443, LOC103860458, LOC103860462, LOC103860480, LOC103860481, LOC103860488, LOC103860497, LOC103860516, LOC103860523, LOC103860539, LOC103860540, LOC103860557, LOC103860558, LOC103860562, LOC103860565, LOC103860589,
LOC103860617, LOC103860626, LOC103860627, LOC103860632, LOC103860633, LOC103860637, LOC103860642, LOC103860644, LOC103860646, LOC103860682, LOC103860697, LOC103860706, LOC103860716, LOC103860738, LOC103860746, LOC103860749, LOC103860764, LOC103860771, LOC103860777, LOC103860778, LOC103860803, LOC103860804, LOC103860812, LOC103860822, LOC103860826,
LOC103860871, LOC103860875, LOC103860878, LOC103860907, LOC103860908, LOC103860926, LOC103860932, LOC103860944, LOC103860950, LOC103861011, LOC103861032, LOC103861035, LOC103861038, LOC103861040, LOC103861056, LOC103861077, LOC103861085, LOC103861107, LOC103861110, LOC103861112, LOC103861113, LOC103861118, LOC103861119, LOC103861121, LOC103861136,
LOC103861149, LOC103861160, LOC103861171, LOC103861172, LOC103861183, LOC103861214, LOC103861244, LOC103861245, LOC103861246, LOC103861247, LOC103861276, LOC103861294, LOC103861296, LOC103861314, LOC103861327, LOC103861332, LOC103861339, LOC103861347, LOC103861350, LOC103861382, LOC103861401, LOC103861410, LOC103861412, LOC103861416, LOC103861417,
LOC103861418, LOC103861421, LOC103861441, LOC103861456, LOC103861469, LOC103861480, LOC103861499, LOC103861510, LOC103861521, LOC103861535, LOC103861542, LOC103861552, LOC103861554, LOC103861568, LOC103861569, LOC103861579, LOC103861599, LOC103861600, LOC103861602, LOC103861618, LOC103861619, LOC103861624, LOC103861630, LOC103861667, LOC103861674,
LOC103861683, LOC103861688, LOC103861695, LOC103861699, LOC103861715, LOC103861735, LOC103861747, LOC103861755, LOC103861764, LOC103861799, LOC103861858, LOC103861859, LOC103861876, LOC103861891, LOC103861893, LOC103861911, LOC103861913, LOC103861928, LOC103861930, LOC103861997, LOC103862001, LOC103862009, LOC103862015, LOC103862018, LOC103862024,
LOC103862026, LOC103862030, LOC103862034, LOC103862056, LOC103862064, LOC103862095, LOC103862100, LOC103862101, LOC103862112, LOC103862122, LOC103862123, LOC103862126, LOC103862132, LOC103862133, LOC103862136, LOC103862140, LOC103862156, LOC103862163, LOC103862171, LOC103862181, LOC103862182, LOC103862206, LOC103862229, LOC103862233, LOC103862248,
LOC103862256, LOC103862262, LOC103862267, LOC103862272, LOC103862277, LOC103862295, LOC103862299, LOC103862316, LOC103862318, LOC103862326, LOC103862336, LOC103862351, LOC103862359, LOC103862368, LOC103862372, LOC103862375, LOC103862392, LOC103862397, LOC103862411, LOC103862412, LOC103862420, LOC103862423, LOC103862425, LOC103862431, LOC103862448,
LOC103862480, LOC103862481, LOC103862482, LOC103862486, LOC103862489, LOC103862497, LOC103862498, LOC103862504, LOC103862549, LOC103862582, LOC103862587, LOC103862595, LOC103862613, LOC103862623, LOC103862631, LOC103862637, LOC103862642, LOC103862645, LOC103862654, LOC103862666, LOC103862679, LOC103862682, LOC103862709, LOC103862712, LOC103862717,
LOC103862718, LOC103862719, LOC103862723, LOC103862729, LOC103862730, LOC103862738, LOC103862746, LOC103862748, LOC103862749, LOC103862766, LOC103862768, LOC103862769, LOC103862770, LOC103862774, LOC103862775, LOC103862788, LOC103862789, LOC103862857, LOC103862879, LOC103862891, LOC103862892, LOC103862904, LOC103862917, LOC103862924, LOC103862927,
LOC103862928, LOC103862937, LOC103862963, LOC103862969, LOC103862995, LOC103863005, LOC103863015, LOC103863020, LOC103863038, LOC103863044, LOC103863045, LOC103863082, LOC103863091, LOC103863092, LOC103863096, LOC103863100, LOC103863101, LOC103863118, LOC103863124, LOC103863131, LOC103863158, LOC103863191, LOC103863195, LOC103863208, LOC103863221,
LOC103863223, LOC103863225, LOC103863245, LOC103863255, LOC103863267, LOC103863270, LOC103863289, LOC103863293, LOC103863298, LOC103863311, LOC103863315, LOC103863340, LOC103863341, LOC103863348, LOC103863363, LOC103863374, LOC103863380, LOC103863384, LOC103863400, LOC103863405, LOC103863408, LOC103863409, LOC103863420, LOC103863423, LOC103863424,
LOC103863425, LOC103863426, LOC103863427, LOC103863428, LOC103863434, LOC103863465, LOC103863467, LOC103863483, LOC103863485, LOC103863495, LOC103863507, LOC103863527, LOC103863545, LOC103863562, LOC103863592, LOC103863603, LOC103863604, LOC103863623, LOC103863636, LOC103863651, LOC103863681, LOC103863685, LOC103863716, LOC103863727, LOC103863750,
LOC103863757, LOC103863796, LOC103863807, LOC103863808, LOC103863853, LOC103863858, LOC103863874, LOC103863880, LOC103863883, LOC103863898, LOC103863920, LOC103863943, LOC103863944, LOC103863979, LOC103863996, LOC103863997, LOC103864008, LOC103864014, LOC103864015, LOC103864030, LOC103864032, LOC103864084, LOC103864086, LOC103864088, LOC103864104,
LOC103864118, LOC103864119, LOC103864129, LOC103864141, LOC103864153, LOC103864154, LOC103864156, LOC103864160, LOC103864177, LOC103864187, LOC103864199, LOC103864215, LOC103864238, LOC103864240, LOC103864255, LOC103864256, LOC103864260, LOC103864263, LOC103864265, LOC103864270, LOC103864273, LOC103864291, LOC103864292, LOC103864295, LOC103864301,
LOC103864305, LOC103864310, LOC103864319, LOC103864325, LOC103864329, LOC103864336, LOC103864337, LOC103864343, LOC103864351, LOC103864356, LOC103864379, LOC103864389, LOC103864421, LOC103864425, LOC103864431, LOC103864440, LOC103864460, LOC103864465, LOC103864472, LOC103864492, LOC103864535, LOC103864541, LOC103864563, LOC103864569, LOC103864580,
LOC103864589, LOC103864590, LOC103864596, LOC103864658, LOC103864666, LOC103864672, LOC103864677, LOC103864679, LOC103864687, LOC103864688, LOC103864697, LOC103864699, LOC103864712, LOC103864713, LOC103864733, LOC103864740, LOC103864743, LOC103864750, LOC103864765, LOC103864783, LOC103864788, LOC103864796, LOC103864799, LOC103864808, LOC103864820,
LOC103864840, LOC103864842, LOC103864848, LOC103864851, LOC103864853, LOC103864866, LOC103864873, LOC103864885, LOC103864920, LOC103864943, LOC103864952, LOC103865016, LOC103865019, LOC103865027, LOC103865029, LOC103865030, LOC103865051, LOC103865059, LOC103865064, LOC103865085, LOC103865090, LOC103865112, LOC103865113, LOC103865126, LOC103865139,
LOC103865151, LOC103865156, LOC103865160, LOC103865165, LOC103865170, LOC103865181, LOC103865182, LOC103865183, LOC103865192, LOC103865199, LOC103865201, LOC103865212, LOC103865215, LOC103865231, LOC103865246, LOC103865249, LOC103865282, LOC103865283, LOC103865284, LOC103865315, LOC103865327, LOC103865336, LOC103865340, LOC103865352, LOC103865361,
LOC103865367, LOC103865376, LOC103865392, LOC103865395, LOC103865411, LOC103865413, LOC103865422, LOC103865427, LOC103865428, LOC103865438, LOC103865439, LOC103865457, LOC103865481, LOC103865482, LOC103865484, LOC103865496, LOC103865503, LOC103865527, LOC103865530, LOC103865542, LOC103865548, LOC103865559, LOC103865567, LOC103865580, LOC103865588,
LOC103865589, LOC103865591, LOC103865604, LOC103865611, LOC103865618, LOC103865626, LOC103865636, LOC103865643, LOC103865646, LOC103865654, LOC103865667, LOC103865677, LOC103865678, LOC103865681, LOC103865682, LOC103865684, LOC103865705, LOC103865722, LOC103865723, LOC103865728, LOC103865746, LOC103865747, LOC103865754, LOC103865774, LOC103865799,
LOC103865806, LOC103865810, LOC103865814, LOC103865819, LOC103865828, LOC103865835, LOC103865840, LOC103865870, LOC103865906, LOC103865917, LOC103865927, LOC103865936, LOC103865941, LOC103865949, LOC103865964, LOC103865974, LOC103865985, LOC103865990, LOC103865991, LOC103865996, LOC103866018, LOC103866027, LOC103866030, LOC103866049, LOC103866059,
LOC103866082, LOC103866094, LOC103866098, LOC103866102, LOC103866103, LOC103866106, LOC103866111, LOC103866115, LOC103866117, LOC103866118, LOC103866152, LOC103866171, LOC103866186, LOC103866207, LOC103866208, LOC103866210, LOC103866232, LOC103866241, LOC103866249, LOC103866257, LOC103866272, LOC103866274, LOC103866282, LOC103866289, LOC103866296,
LOC103866301, LOC103866306, LOC103866309, LOC103866317, LOC103866323, LOC103866326, LOC103866328, LOC103866331, LOC103866334, LOC103866337, LOC103866346, LOC103866347, LOC103866360, LOC103866362, LOC103866365, LOC103866366, LOC103866373, LOC103866374, LOC103866383, LOC103866388, LOC103866394, LOC103866402, LOC103866405, LOC103866420, LOC103866431,
LOC103866432, LOC103866446, LOC103866451, LOC103866454, LOC103866460, LOC103866471, LOC103866477, LOC103866480, LOC103866487, LOC103866489, LOC103866490, LOC103866494, LOC103866495, LOC103866496, LOC103866497, LOC103866501, LOC103866504, LOC103866515, LOC103866531, LOC103866538, LOC103866539, LOC103866547, LOC103866548, LOC103866559, LOC103866579,
LOC103866580, LOC103866584, LOC103866593, LOC103866607, LOC103866609, LOC103866620, LOC103866623, LOC103866632, LOC103866643, LOC103866654, LOC103866672, LOC103866677, LOC103866680, LOC103866682, LOC103866694, LOC103866700, LOC103866713, LOC103866729, LOC103866742, LOC103866759, LOC103866761, LOC103866766, LOC103866772, LOC103866774, LOC103866783,
LOC103866785, LOC103866795, LOC103866814, LOC103866822, LOC103866828, LOC103866840, LOC103866841, LOC103866847, LOC103866853, LOC103866854, LOC103866870, LOC103866872, LOC103866875, LOC103866896, LOC103866907, LOC103866935, LOC103866940, LOC103866946, LOC103866950, LOC103866951, LOC103866953, LOC103866961, LOC103866962, LOC103866964, LOC103866967,
LOC103866968, LOC103866981, LOC103866988, LOC103866990, LOC103866993, LOC103866997, LOC103867005, LOC103867008, LOC103867038, LOC103867039, LOC103867055, LOC103867058, LOC103867060, LOC103867067, LOC103867082, LOC103867083, LOC103867085, LOC103867091, LOC103867098, LOC103867103, LOC103867114, LOC103867115, LOC103867130, LOC103867149, LOC103867155,
LOC103867174, LOC103867180, LOC103867182, LOC103867183, LOC103867184, LOC103867185, LOC103867200, LOC103867212, LOC103867242, LOC103867243, LOC103867264, LOC103867272, LOC103867308, LOC103867310, LOC103867321, LOC103867324, LOC103867325, LOC103867326, LOC103867329, LOC103867345, LOC103867358, LOC103867359, LOC103867360, LOC103867378, LOC103867391,
LOC103867395, LOC103867398, LOC103867402, LOC103867418, LOC103867422, LOC103867435, LOC103867451, LOC103867464, LOC103867469, LOC103867470, LOC103867473, LOC103867475, LOC103867483, LOC103867502, LOC103867518, LOC103867519, LOC103867521, LOC103867537, LOC103867541, LOC103867547, LOC103867548, LOC103867581, LOC103867588, LOC103867589, LOC103867594,
LOC103867596, LOC103867618, LOC103867627, LOC103867629, LOC103867637, LOC103867649, LOC103867665, LOC103867700, LOC103867702, LOC103867707, LOC103867708, LOC103867715, LOC103867726, LOC103867729, LOC103867755, LOC103867764, LOC103867765, LOC103867776, LOC103867778, LOC103867789, LOC103867792, LOC103867809, LOC103867816, LOC103867818, LOC103867828,
LOC103867834, LOC103867839, LOC103867843, LOC103867846, LOC103867867, LOC103867877, LOC103867900, LOC103867904, LOC103867930, LOC103867940, LOC103867948, LOC103867966, LOC103868024, LOC103868037, LOC103868049, LOC103868064, LOC103868068, LOC103868071, LOC103868078, LOC103868110, LOC103868127, LOC103868135, LOC103868137, LOC103868138, LOC103868152,
LOC103868153, LOC103868175, LOC103868190, LOC103868191, LOC103868195, LOC103868198, LOC103868205, LOC103868220, LOC103868237, LOC103868259, LOC103868272, LOC103868279, LOC103868285, LOC103868288, LOC103868344, LOC103868351, LOC103868358, LOC103868359, LOC103868364, LOC103868372, LOC103868378, LOC103868380, LOC103868387, LOC103868400, LOC103868409,
LOC103868442, LOC103868483, LOC103868491, LOC103868496, LOC103868500, LOC103868521, LOC103868550, LOC103868554, LOC103868560, LOC103868567, LOC103868571, LOC103868579, LOC103868595, LOC103868607, LOC103868608, LOC103868617, LOC103868618, LOC103868639, LOC103868640, LOC103868649, LOC103868655, LOC103868663, LOC103868671, LOC103868680, LOC103868684,
LOC103868691, LOC103868719, LOC103868723, LOC103868725, LOC103868731, LOC103868741, LOC103868756, LOC103868759, LOC103868760, LOC103868775, LOC103868789, LOC103868793, LOC103868816, LOC103868849, LOC103868852, LOC103868853, LOC103868865, LOC103868869, LOC103868872, LOC103868911, LOC103868920, LOC103868921, LOC103868925, LOC103868926, LOC103868930,
LOC103868936, LOC103868939, LOC103868943, LOC103868950, LOC103868951, LOC103868954, LOC103868966, LOC103868969, LOC103868982, LOC103868987, LOC103869007, LOC103869018, LOC103869042, LOC103869045, LOC103869046, LOC103869049, LOC103869079, LOC103869084, LOC103869085, LOC103869093, LOC103869099, LOC103869103, LOC103869113, LOC103869116, LOC103869122,
LOC103869142, LOC103869148, LOC103869157, LOC103869175, LOC103869191, LOC103869211, LOC103869215, LOC103869235, LOC103869236, LOC103869238, LOC103869240, LOC103869257, LOC103869265, LOC103869284, LOC103869293, LOC103869311, LOC103869314, LOC103869330, LOC103869333, LOC103869339, LOC103869362, LOC103869374, LOC103869375, LOC103869377, LOC103869400,
LOC103869401, LOC103869409, LOC103869412, LOC103869422, LOC103869423, LOC103869427, LOC103869449, LOC103869454, LOC103869460, LOC103869461, LOC103869462, LOC103869480, LOC103869485, LOC103869491, LOC103869509, LOC103869514, LOC103869515, LOC103869516, LOC103869531, LOC103869545, LOC103869547, LOC103869559, LOC103869566, LOC103869567, LOC103869572,
LOC103869578, LOC103869581, LOC103869598, LOC103869601, LOC103869612, LOC103869624, LOC103869626, LOC103869655, LOC103869694, LOC103869699, LOC103869709, LOC103869711, LOC103869718, LOC103869729, LOC103869740, LOC103869749, LOC103869781, LOC103869783, LOC103869786, LOC103869796, LOC103869812, LOC103869815, LOC103869816, LOC103869820, LOC103869821,
LOC103869836, LOC103869844, LOC103869882, LOC103869884, LOC103869897, LOC103869905, LOC103869918, LOC103869929, LOC103869940, LOC103869941, LOC103869950, LOC103869981, LOC103869991, LOC103870001, LOC103870004, LOC103870011, LOC103870015, LOC103870016, LOC103870023, LOC103870037, LOC103870046, LOC103870050, LOC103870053, LOC103870063, LOC103870067,
LOC103870072, LOC103870083, LOC103870088, LOC103870102, LOC103870104, LOC103870130, LOC103870140, LOC103870152, LOC103870171, LOC103870187, LOC103870189, LOC103870190, LOC103870195, LOC103870207, LOC103870208, LOC103870221, LOC103870252, LOC103870253, LOC103870264, LOC103870271, LOC103870274, LOC103870293, LOC103870302, LOC103870305, LOC103870308,
LOC103870313, LOC103870345, LOC103870348, LOC103870363, LOC103870366, LOC103870371, LOC103870375, LOC103870376, LOC103870388, LOC103870389, LOC103870411, LOC103870424, LOC103870425, LOC103870427, LOC103870442, LOC103870443, LOC103870447, LOC103870448, LOC103870456, LOC103870457, LOC103870465, LOC103870468, LOC103870481, LOC103870485, LOC103870491,
LOC103870492, LOC103870493, LOC103870500, LOC103870511, LOC103870525, LOC103870527, LOC103870528, LOC103870529, LOC103870530, LOC103870533, LOC103870544, LOC103870581, LOC103870586, LOC103870596, LOC103870600, LOC103870608, LOC103870609, LOC103870612, LOC103870619, LOC103870624, LOC103870633, LOC103870637, LOC103870638, LOC103870639, LOC103870641,
LOC103870658, LOC103870661, LOC103870662, LOC103870666, LOC103870675, LOC103870682, LOC103870700, LOC103870706, LOC103870713, LOC103870714, LOC103870725, LOC103870739, LOC103870740, LOC103870741, LOC103870742, LOC103870754, LOC103870778, LOC103870784, LOC103870806, LOC103870808, LOC103870809, LOC103870819, LOC103870835, LOC103870837, LOC103870842,
LOC103870843, LOC103870852, LOC103870856, LOC103870857, LOC103870860, LOC103870870, LOC103870871, LOC103870877, LOC103870888, LOC103870893, LOC103870894, LOC103870895, LOC103870915, LOC103870917, LOC103870927, LOC103870929, LOC103870935, LOC103870938, LOC103870942, LOC103870955, LOC103870956, LOC103870966, LOC103870972, LOC103870973, LOC103870976,
LOC103870986, LOC103870988, LOC103870992, LOC103870995, LOC103871000, LOC103871011, LOC103871013, LOC103871018, LOC103871024, LOC103871034, LOC103871053, LOC103871069, LOC103871070, LOC103871082, LOC103871093, LOC103871111, LOC103871122, LOC103871124, LOC103871135, LOC103871138, LOC103871139, LOC103871146, LOC103871152, LOC103871190, LOC103871191,
LOC103871212, LOC103871222, LOC103871224, LOC103871234, LOC103871237, LOC103871255, LOC103871272, LOC103871274, LOC103871282, LOC103871284, LOC103871287, LOC103871291, LOC103871292, LOC103871341, LOC103871351, LOC103871352, LOC103871357, LOC103871359, LOC103871367, LOC103871371, LOC103871373, LOC103871384, LOC103871408, LOC103871418, LOC103871434,
LOC103871435, LOC103871453, LOC103871455, LOC103871461, LOC103871465, LOC103871480, LOC103871481, LOC103871488, LOC103871514, LOC103871522, LOC103871526, LOC103871527, LOC103871535, LOC103871539, LOC103871542, LOC103871546, LOC103871554, LOC103871564, LOC103871577, LOC103871591, LOC103871596, LOC103871597, LOC103871615, LOC103871618, LOC103871620,
LOC103871628, LOC103871649, LOC103871653, LOC103871655, LOC103871666, LOC103871669, LOC103871682, LOC103871700, LOC103871708, LOC103871721, LOC103871730, LOC103871734, LOC103871737, LOC103871738, LOC103871739, LOC103871742, LOC103871761, LOC103871797, LOC103871799, LOC103871804, LOC103871805, LOC103871813, LOC103871823, LOC103871833, LOC103871838,
LOC103871847, LOC103871852, LOC103871855, LOC103871858, LOC103871868, LOC103871882, LOC103871885, LOC103871886, LOC103871895, LOC103871904, LOC103871921, LOC103871932, LOC103871978, LOC103871983, LOC103871998, LOC103872014, LOC103872024, LOC103872031, LOC103872035, LOC103872038, LOC103872046, LOC103872047, LOC103872053, LOC103872079, LOC103872080,
LOC103872088, LOC103872090, LOC103872117, LOC103872118, LOC103872123, LOC103872124, LOC103872129, LOC103872134, LOC103872137, LOC103872144, LOC103872156, LOC103872171, LOC103872183, LOC103872190, LOC103872195, LOC103872208, LOC103872224, LOC103872226, LOC103872242, LOC103872261, LOC103872266, LOC103872270, LOC103872275, LOC103872306, LOC103872313,
LOC103872322, LOC103872323, LOC103872332, LOC103872336, LOC103872338, LOC103872378, LOC103872381, LOC103872390, LOC103872391, LOC103872393, LOC103872403, LOC103872430, LOC103872434, LOC103872447, LOC103872467, LOC103872468, LOC103872473, LOC103872477, LOC103872494, LOC103872500, LOC103872509, LOC103872518, LOC103872538, LOC103872539, LOC103872567,
LOC103872569, LOC103872571, LOC103872580, LOC103872584, LOC103872588, LOC103872590, LOC103872591, LOC103872606, LOC103872617, LOC103872636, LOC103872638, LOC103872656, LOC103872658, LOC103872665, LOC103872670, LOC103872671, LOC103872679, LOC103872697, LOC103872699, LOC103872709, LOC103872715, LOC103872735, LOC103872740, LOC103872745, LOC103872748,
LOC103872752, LOC103872778, LOC103872785, LOC103872788, LOC103872797, LOC103872798, LOC103872808, LOC103872834, LOC103872835, LOC103872842, LOC103872843, LOC103872846, LOC103872855, LOC103872863, LOC103872882, LOC103872886, LOC103872887, LOC103872895, LOC103872921, LOC103872938, LOC103872950, LOC103872970, LOC103872979, LOC103872985, LOC103873001,
LOC103873002, LOC103873014, LOC103873035, LOC103873036, LOC103873038, LOC103873043, LOC103873046, LOC103873049, LOC103873053, LOC103873083, LOC103873088, LOC103873106, LOC103873109, LOC103873110, LOC103873111, LOC103873112, LOC103873136, LOC103873137, LOC103873141, LOC103873158, LOC103873170, LOC103873171, LOC103873174, LOC103873183, LOC103873188,
LOC103873192, LOC103873196, LOC103873201, LOC103873205, LOC103873221, LOC103873224, LOC103873229, LOC103873231, LOC103873235, LOC103873237, LOC103873246, LOC103873248, LOC103873253, LOC103873269, LOC103873278, LOC103873281, LOC103873301, LOC103873303, LOC103873310, LOC103873325, LOC103873331, LOC103873337, LOC103873350, LOC103873356, LOC103873357,
LOC103873364, LOC103873368, LOC103873393, LOC103873407, LOC103873428, LOC103873429, LOC103873439, LOC103873452, LOC103873463, LOC103873476, LOC103873500, LOC103873509, LOC103873515, LOC103873520, LOC103873533, LOC103873540, LOC103873550, LOC103873560, LOC103873562, LOC103873563, LOC103873568, LOC103873572, LOC103873577, LOC103873580, LOC103873595,
LOC103873612, LOC103873639, LOC103873641, LOC103873642, LOC103873653, LOC103873659, LOC103873675, LOC103873676, LOC103873678, LOC103873700, LOC103873710, LOC103873714, LOC103873726, LOC103873727, LOC103873735, LOC103873739, LOC103873749, LOC103873751, LOC103873754, LOC103873755, LOC103873761, LOC103873762, LOC103873775, LOC103873795, LOC103873803,
LOC103873814, LOC103873828, LOC103873835, LOC103873845, LOC103873859, LOC103873861, LOC103873870, LOC103873879, LOC103873881, LOC103873887, LOC103873893, LOC103873895, LOC103873903, LOC103873906, LOC103873910, LOC103873919, LOC103873920, LOC103873921, LOC103873937, LOC103873938, LOC103873941, LOC103873957, LOC103873972, LOC103873979, LOC103873990,
LOC103873992, LOC103873994, LOC103874017, LOC103874021, LOC103874025, LOC103874027, LOC103874033, LOC103874036, LOC103874039, LOC103874041, LOC103874042, LOC103874045, LOC103874047, LOC103874048, LOC103874052, LOC103874056, LOC103874059, LOC103874081, LOC103874085, LOC103874086, LOC103874114, LOC103874118, LOC103874132, LOC103874134, LOC103874137,
LOC103874144, LOC103874147, LOC103874158, LOC103874163, LOC103874166, LOC103874174, LOC103874197, LOC103874198, LOC103874210, LOC103874225, LOC103874226, LOC103874231, LOC103874233, LOC103874283, LOC103874299, LOC103874300, LOC103874316, LOC103874319, LOC103874327, LOC103874337, LOC103874338, LOC103874339, LOC103874343, LOC103874354, LOC103874363,
LOC103874365, LOC103874375, LOC103874392, LOC103874395, LOC103874402, LOC103874417, LOC103874423, LOC103874437, LOC103874438, LOC103874445, LOC103874449, LOC103874455, LOC103874464, LOC103874487, LOC103874489, LOC103874490, LOC103874510, LOC103874515, LOC103874516, LOC103874519, LOC103874523, LOC103874525, LOC103874539, LOC103874540, LOC103874546,
LOC103874560, LOC103874564, LOC103874566, LOC103874568, LOC103874576, LOC103874578, LOC103874579, LOC103874586, LOC103874602, LOC103874604, LOC103874612, LOC103874630, LOC103874631, LOC103874634, LOC103874640, LOC103874641, LOC103874652, LOC103874660, LOC103874680, LOC103874696, LOC103874699, LOC103874717, LOC103874739, LOC103874743, LOC103874755,
LOC103874756, LOC103874757, LOC103874799, LOC103874800, LOC103874806, LOC103874813, LOC103874819, LOC103874831, LOC103874832, LOC103874834, LOC103874836, LOC103874867, LOC103874871, LOC103874872, LOC103874878, LOC103874889, LOC103874896, LOC103874901, LOC103874902, LOC103874906, LOC103874907, LOC103874914, LOC103874917, LOC103874921, LOC103874928,
LOC103874966, LOC103874967, LOC103874985, LOC103874988, LOC103874990, LOC103874992, LOC103875014, LOC103875021, LOC103875041, LOC103875055, LOC103875068, LOC103875075, LOC103875084, LOC103875095, LOC103875109, LOC103875117, LOC103875140, LOC103875164, LOC103875168, LOC103875178, LOC103875190, LOC103875197, LOC103875220, LOC103875223, LOC103875226,
LOC103875230, LOC103875244, LOC103875247, LOC103875251, LOC103875259, LOC103875264, LOC103875265, LOC103875289, LOC103875290, LOC103875297, LOC103875321, LOC103875334, LOC103875335, LOC103875342, LOC103875343, LOC103875353, LOC103875369, LOC103875379, LOC103875380, LOC103875386, LOC103875394, LOC103875395, LOC103875413, LOC103875416, LOC103875435,
LOC103875447, LOC103875451, LOC103875454, TRNAA-AGC, TRNAA-CGC, TRNAA-UGC, TRNAC-GCA, TRNAD-GUC, TRNAE-CUC, TRNAE-UUC, TRNAF-GAA, TRNAG-CCC, TRNAG-GCC, TRNAG-UCC, TRNAH-GUG, TRNAI-AAU, TRNAI-UAU, TRNAK-CUU, TRNAK-UUU, TRNAL-AAG, TRNAL-CAG, TRNAM-CAU, TRNAN-GUU, TRNAP-AGG, TRNAP-UGG,
TRNAQ-CUG, TRNAQ-UUG, TRNAR-ACG, TRNAR-CCU, TRNAR-UCG, TRNAS-AGA, TRNAS-CGA, TRNAS-GCU, TRNAS-UGA, TRNASTOP-CUA, TRNAT-AGU, TRNAT-UGU, TRNAV-AAC, TRNAV-CAC, TRNAV-UAC, TRNAW-CCA, TRNAY-GUA
